A KEGG organism pathway
Organism: Vibrio mimicus (Prokaryotes > Bacteria > other Gammaproteobacteria > Vibrio)
The steps and any description are KEGG's general ones. This genome's genes are matched to them by orthology.

## Reaction sequence 1
(1) 5-Phospho-alpha-D-ribose 1-diphosphate <=> 1-(5-Phospho-D-ribosyl)-ATP. 1-(5-Phospho-D-ribosyl)-ATP + Diphosphate <=> ATP + 5-Phospho-alpha-D-ribose 1-diphosphate (R01071, EC 2.4.2.17). Catalysed by ATP phosphoribosyltransferase: AL543_14965.
(2) 1-(5-Phospho-D-ribosyl)-ATP => Phosphoribosyl-AMP. 1-(5-Phospho-D-ribosyl)-ATP + H2O <=> Phosphoribosyl-AMP + Diphosphate (R04035, EC 3.6.1.31). Catalysed by phosphoribosyl-AMP cyclohydrolase / phosphoribosyl-ATP pyrophosphohydrolase: AL543_15000.
(3) Phosphoribosyl-AMP => 5-(5-Phospho-D-ribosylaminoformimino)-1-(5-phosphoribosyl)-imidazole-4-carboxamide. Phosphoribosyl-AMP + H2O <=> 5-(5-Phospho-D-ribosylaminoformimino)-1-(5-phosphoribosyl)-imidazole-4-carboxamide (R04037, EC 3.5.4.19). Catalysed by phosphoribosyl-AMP cyclohydrolase / phosphoribosyl-ATP pyrophosphohydrolase: AL543_15000.
(4) 5-(5-Phospho-D-ribosylaminoformimino)-1-(5-phosphoribosyl)-imidazole-4-carboxamide <=> N-(5'-Phospho-D-1'-ribulosylformimino)-5-amino-1-(5''-phospho-D-ribosyl)-4-imidazolecarboxamide (R04640, EC 5.3.1.16). Catalysed by phosphoribosylformimino-5-aminoimidazole carboxamide ribotide isomerase: hisA (AL543_14990).
(5) N-(5'-Phospho-D-1'-ribulosylformimino)-5-amino-1-(5''-phospho-D-ribosyl)-4-imidazolecarboxamide => D-erythro-1-(Imidazol-4-yl)glycerol 3-phosphate. N-(5'-Phospho-D-1'-ribulosylformimino)-5-amino-1-(5''-phospho-D-ribosyl)-4-imidazolecarboxamide + L-Glutamine <=> D-erythro-1-(Imidazol-4-yl)glycerol 3-phosphate + 1-(5'-Phosphoribosyl)-5-amino-4-imidazolecarboxamide + L-Glutamate (R04558, EC 4.3.2.10). Catalysed by imidazole glycerol-phosphate synthase subunit HisF: hisF (AL543_14995); imidazole glycerol-phosphate synthase subunit HisH: hisH (AL543_14985).
(6) D-erythro-1-(Imidazol-4-yl)glycerol 3-phosphate => 3-(Imidazol-4-yl)-2-oxopropyl phosphate. D-erythro-1-(Imidazol-4-yl)glycerol 3-phosphate <=> 3-(Imidazol-4-yl)-2-oxopropyl phosphate + H2O (R03457, EC 4.2.1.19). Catalysed by imidazoleglycerol-phosphate dehydratase / histidinol-phosphatase: AL543_14980.
(7) 3-(Imidazol-4-yl)-2-oxopropyl phosphate <=> L-Histidinol phosphate. L-Histidinol phosphate + 2-Oxoglutarate <=> 3-(Imidazol-4-yl)-2-oxopropyl phosphate + L-Glutamate (R03243, EC 2.6.1.9). Catalysed by histidinol-phosphate aminotransferase: AL543_14975.
(8) L-Histidinol phosphate => L-Histidinol. L-Histidinol phosphate + H2O <=> L-Histidinol + Orthophosphate (R03013, EC 3.1.3.15). Catalysed by imidazoleglycerol-phosphate dehydratase / histidinol-phosphatase: AL543_14980.
(9) L-Histidinol => L-Histidinal. L-Histidinol + NAD+ <=> L-Histidinal + NADH + H+ (R03012, EC 1.1.1.23). Catalysed by histidinol dehydrogenase: hisD (AL543_14970).
(10) L-Histidinal => L-Histidine. L-Histidinal + H2O + NAD+ <=> L-Histidine + NADH + H+ (R01163, EC 1.1.1.23). Catalysed by histidinol dehydrogenase: hisD.

## Reaction sequence 2 (genes listed for only part of it)
(1) L-Histidine => Urocanate. L-Histidine <=> Urocanate + Ammonia (R01168, EC 4.3.1.3). Catalysed by histidine ammonia-lyase: hutH (AL543_15315).
(2) Urocanate => 4-Imidazolone-5-propanoate. 4-Imidazolone-5-propanoate <=> Urocanate + H2O (R02914, EC 4.2.1.49). Catalysed by urocanate hydratase: AL543_15320.
(3) 4-Imidazolone-5-propanoate => N-Formimino-L-glutamate. 4-Imidazolone-5-propanoate + H2O <=> N-Formimino-L-glutamate (R02288, EC 3.5.2.7). Catalysed by imidazolonepropionase: AL543_15330.
(4) N-Formimino-L-glutamate => N-Formyl-L-glutamate. Reaction R02286. No gene is listed for this step.
(5) N-Formyl-L-glutamate => L-Glutamate. Reaction R00525. No gene is listed for this step.
* Alternative to steps 4-5: N-Formimino-L-glutamate => L-Glutamate. N-Formimino-L-glutamate + H2O <=> L-Glutamate + Formamide (R02285, EC 3.5.3.8). Catalysed by formiminoglutamase: AL543_15325.

## Further reactions
* L-Glutamate + L-Cysteine => gamma-L-Glutamyl-L-cysteine. ATP + L-Glutamate + L-Cysteine <=> ADP + Orthophosphate + gamma-L-Glutamyl-L-cysteine (R00894, EC 6.3.2.2). Catalysed by glutamate---cysteine ligase: AL543_11920.

Name of this pathway: Histidine metabolism - Vibrio mimicus
KEGG pathway vmi00340
Class: Metabolism > Amino acid metabolism

## Modules complete in this genome
* Histidine biosynthesis, PRPP => histidine (M00026)
* Histidine degradation, histidine => N-formiminoglutamate => glutamate (M00045)
